Organism: Brachypodium distachyon
Source: PlantRegMap
Method: promoter scan with the factor's binding motif, no further support

Genes with the motif in their promoter (200):
Bradi1g00470, Bradi1g02710, Bradi1g07170, Bradi1g07650, Bradi1g09160, Bradi1g10440, Bradi1g12630, Bradi1g15730, Bradi1g20260, Bradi1g20390, Bradi1g20925, Bradi1g21635, Bradi1g22940, Bradi1g23940, Bradi1g24775, Bradi1g26277, Bradi1g27040, Bradi1g28422, Bradi1g28790, Bradi1g28795, Bradi1g29090, Bradi1g29611, Bradi1g29730, Bradi1g29800, Bradi1g30475,
Bradi1g31910, Bradi1g32300, Bradi1g32770, Bradi1g34030, Bradi1g35770, Bradi1g36840, Bradi1g46330, Bradi1g48240, Bradi1g49720, Bradi1g50760, Bradi1g53760, Bradi1g54100, Bradi1g54605, Bradi1g55514, Bradi1g56080, Bradi1g56922, Bradi1g57770, Bradi1g58340, Bradi1g58870, Bradi1g59720, Bradi1g59990, Bradi1g62440, Bradi1g66627, Bradi1g76820, Bradi2g00460,
Bradi2g03960, Bradi2g07110, Bradi2g07710, Bradi2g08300, Bradi2g08330, Bradi2g08450, Bradi2g09850, Bradi2g10080, Bradi2g12255, Bradi2g13610, Bradi2g15127, Bradi2g19550, Bradi2g19572, Bradi2g21155, Bradi2g22050, Bradi2g23357, Bradi2g24240, Bradi2g25533, Bradi2g34620, Bradi2g35740, Bradi2g36596, Bradi2g36871, Bradi2g37710, Bradi2g38107, Bradi2g39720,
Bradi2g39770, Bradi2g41470, Bradi2g48720, Bradi2g48880, Bradi2g49590, Bradi2g51610, Bradi2g52570, Bradi2g53090, Bradi2g54540, Bradi2g55294, Bradi2g58140, Bradi2g58170, Bradi2g59970, Bradi2g61350, Bradi2g62515, Bradi2g62532, Bradi3g00350, Bradi3g00624, Bradi3g01412, Bradi3g01894, Bradi3g03831, Bradi3g04090, Bradi3g06402, Bradi3g06620, Bradi3g06940,
Bradi3g07200, Bradi3g08160, Bradi3g08570, Bradi3g09017, Bradi3g10127, Bradi3g10422, Bradi3g10510, Bradi3g10960, Bradi3g11930, Bradi3g17920, Bradi3g18850, Bradi3g19046, Bradi3g19933, Bradi3g23220, Bradi3g26697, Bradi3g30370, Bradi3g32040, Bradi3g34697, Bradi3g34940, Bradi3g35850, Bradi3g40280, Bradi3g42760, Bradi3g42930, Bradi3g42933, Bradi3g43735,
Bradi3g43800, Bradi3g44000, Bradi3g47280, Bradi3g48281, Bradi3g48875, Bradi3g51910, Bradi3g52060, Bradi3g52710, Bradi3g53100, Bradi3g53696, Bradi3g55960, Bradi3g55970, Bradi3g57850, Bradi3g58150, Bradi3g58680, Bradi3g61220, Bradi4g00860, Bradi4g02996, Bradi4g05415, Bradi4g06530, Bradi4g06873, Bradi4g07485, Bradi4g07820, Bradi4g09671, Bradi4g09680,
Bradi4g09705, Bradi4g09812, Bradi4g10675, Bradi4g10992, Bradi4g12800, Bradi4g12840, Bradi4g14694, Bradi4g16260, Bradi4g18013, Bradi4g19730, Bradi4g20110, Bradi4g20610, Bradi4g20781, Bradi4g22420, Bradi4g23620, Bradi4g23640, Bradi4g24867, Bradi4g26369, Bradi4g28270, Bradi4g28490, Bradi4g29347, Bradi4g29600, Bradi4g30425, Bradi4g30437, Bradi4g31480,
Bradi4g32210, Bradi4g36430, Bradi4g38660, Bradi4g38932, Bradi4g39887, Bradi4g40400, Bradi4g43465, Bradi4g44130, Bradi4g44151, Bradi4g44227, Bradi4g44460, Bradi4g44590, Bradi4g44596, Bradi5g02490, Bradi5g04030, Bradi5g07470, Bradi5g09947, Bradi5g12150, Bradi5g14680, Bradi5g18044, Bradi5g22110, Bradi5g22117, Bradi5g24065, Bradi5g24834, Bradi5g27057

Regulon: Bradi2g52860 targets
